Organism: Spirodela polyrhiza
Source: MapMan bin assignment (PLAZA 5.0)

Genes assigned to this bin (1):
- Spipo6G0049100

MapMan bin: Cell cycle organisation > DNA replication > telomere replication > telomere integrity maintenance complex > component TEN1
Identifier: 13.2.5.2.2
Parent bin: Cell cycle organisation > DNA replication > telomere replication > telomere integrity maintenance complex
